Organism: Solanum lycopersicum
Source: MapMan bin assignment (PLAZA 5.0)

Genes assigned to this bin (2):
- LOC101263173 (lutescent 2)
- Solyc06g019200.4

MapMan bin: Protein modification > targeting peptide maturation > plastid > plastidial protease (EGY)
Identifier: 18.11.3.1
Parent bin: Protein modification > targeting peptide maturation > plastid
